Organism: Nocardia terpenica. Proteins placed by automatic annotation (unreviewed entries).

Sub-pathway: carbamoyl phosphate from L-arginine
Step 1 of 2: arginine deiminase (EC 3.5.3.6). Genes: arcA (AWN90_38435, A0A161Z124)
  L-arginine + H2O = L-citrulline + NH4(+) [RHEA:19597]

Pathway: L-arginine degradation via ADI pathway (amino-acid degradation) in Nocardia terpenica.
